Organism: Tripterygium wilfordii
Source: MapMan bin assignment (PLAZA 5.0)

Genes assigned to this bin (3):
- TWI74G0401
- TWI53G1051
- TWI77G0455

MapMan bin: Protein biosynthesis > ribosome biogenesis > small ribosomal subunit (SSU) > SSU proteome > component RPS23
Identifier: 17.1.3.1.24
Parent bin: Protein biosynthesis > ribosome biogenesis > small ribosomal subunit (SSU) > SSU proteome
